Organism: Photobacterium proteolyticum. Proteins placed by automatic annotation (unreviewed entries).

Sub-pathway: L-glutamate 5-semialdehyde from L-glutamate
Step 1 of 2: glutamate 5-kinase (EC 2.7.2.11). Genes: proB (BIT28_18310, A0A1Q9GMU0)
  L-glutamate + ATP = L-glutamyl 5-phosphate + ADP [RHEA:14877]
Step 2 of 2: glutamate-5-semialdehyde dehydrogenase (EC 1.2.1.41). Genes: proA (BIT28_18315, A0A1Q9GMU1)
  L-glutamate 5-semialdehyde + phosphate + NADP(+) = L-glutamyl 5-phosphate + NADPH + H(+) [RHEA:19541]

Sub-pathway: L-proline from L-glutamate 5-semialdehyde
Step 1 of 1: pyrroline-5-carboxylate reductase (EC 1.5.1.2). Genes: proC (BIT28_28450, A0A1Q9GTY3)
  L-proline + NADP(+) = (S)-1-pyrroline-5-carboxylate + NADPH + 2 H(+) [RHEA:14109]
  L-proline + NAD(+) = (S)-1-pyrroline-5-carboxylate + NADH + 2 H(+) [RHEA:14105]

Pathway: L-proline biosynthesis (amino-acid biosynthesis) in Photobacterium proteolyticum.
